A KEGG organism pathway
Organism: Clostridium tetani 12124569 (Prokaryotes > Bacteria > Clostridia > Clostridium)
Genes are placed on KEGG's reference pathway by orthology. The organism may not use every step.

Reactions:
- 1-Phosphatidyl-D-myo-inositol => Inositol 1-phosphate. 1-Phosphatidyl-D-myo-inositol + H2O <=> Inositol 1-phosphate + 1,2-Diacyl-sn-glycerol (R03332, EC 3.1.4.3). Catalysed by phospholipase C: BN906_01052.
- myo-Inositol <=> 2,4,6/3,5-Pentahydroxycyclohexanone. myo-Inositol + NAD+ <=> 2,4,6/3,5-Pentahydroxycyclohexanone + NADH + H+ (R01183, EC 1.1.1.18). Catalysed by myo-inositol 2-dehydrogenase / D-chiro-inositol 1-dehydrogenase: BN906_00537, BN906_00539.
- 2,4,6/3,5-Pentahydroxycyclohexanone <=> 3D-3,5/4-Trihydroxycyclohexane-1,2-dione. 2,4,6/3,5-Pentahydroxycyclohexanone <=> 3D-3,5/4-Trihydroxycyclohexane-1,2-dione + H2O (R02782, EC 4.2.1.44). Catalysed by inosose dehydratase: iolE (BN906_00538).
- 3D-3,5/4-Trihydroxycyclohexane-1,2-dione => 5-Deoxy-D-glucuronate. 3D-3,5/4-Trihydroxycyclohexane-1,2-dione + H2O <=> 5-Deoxy-D-glucuronate (R08603, EC 3.7.1.22). Catalysed by 3D-(3,5/4)-trihydroxycyclohexane-1,2-dione acylhydrolase (decyclizing): iolD (BN906_00536).
- 5-Deoxy-D-glucuronate <=> 2-Deoxy-5-keto-D-gluconic acid (R08503, EC 5.3.1.30). Catalysed by 5-deoxy-glucuronate isomerase: iolB (BN906_00535).
- 2-Deoxy-5-keto-D-gluconic acid => 2-Deoxy-5-keto-D-gluconic acid 6-phosphate. 2-Deoxy-5-keto-D-gluconic acid + ATP <=> 2-Deoxy-5-keto-D-gluconic acid 6-phosphate + ADP (R05661, EC 2.7.1.92). Catalysed by 5-dehydro-2-deoxygluconokinase: iolC (BN906_00534).
- Glycerone phosphate => D-Glyceraldehyde 3-phosphate. D-Glyceraldehyde 3-phosphate <=> Glycerone phosphate (R01015, EC 5.3.1.1). Catalysed by triosephosphate isomerase (TIM): tpiA (BN906_00402).
- 1D-chiro-Inositol <=> 1-Keto-D-chiro-inositol. 1D-chiro-Inositol + NAD+ <=> 1-Keto-D-chiro-inositol + NADH + H+ (R09951, EC 1.1.1.369). Catalysed by myo-inositol 2-dehydrogenase / D-chiro-inositol 1-dehydrogenase: BN906_00537, BN906_00539.

Name of this pathway: Inositol phosphate metabolism - Clostridium tetani 12124569
KEGG pathway ctet00562
Class: Metabolism > Carbohydrate metabolism
